Organism: Brassica rapa
Source: MapMan bin assignment (PLAZA 5.0)

Genes assigned to this bin (4):
BraA03t12578Z, BraA06t26673Z, BraA02t08838Z, BraA05t23016Z

MapMan bin: Protein modification > targeting peptide maturation > endomembrane system > SPC endoplasmic signal peptidase complex > component SPCs3
Identifier: 18.11.1.1.4
Parent bin: Protein modification > targeting peptide maturation > endomembrane system > SPC endoplasmic signal peptidase complex
